MapMan bin: Solute transport > primary active transport > P-type ATPase superfamily > P2 family > P2A-type calcium cation-transporting ATPase (ECA)
Species: Sequoiadendron giganteum
Database: MapMan bin assignment (PLAZA 5.0)
Identifier: 24.1.2.2.1
Parent bin: Solute transport > primary active transport > P-type ATPase superfamily > P2 family

Genes assigned to this bin (9):
SEGI_24930, SEGI_06398, SEGI_34330, SEGI_06064, SEGI_12721, SEGI_38384, SEGI_19937, SEGI_00929, SEGI_26984
